Oxidative Phosphorylation in Mycobacterium peregrinum CSUR P2098
Subsystem of EMBL GEMs Mycobacterium peregrinum CSUR P2098, a genome-scale metabolic model of Mycobacterium peregrinum CSUR P2098. It holds 26 reactions and 45 genes.
The model file names no subsystems; reactions are grouped by the subsystem or pathway that their identifiers have in BiGG, VMH, KEGG or MetaCyc, so a group may be only a fragment of its pathway.

reaction | equation | compartment | EC | gene rule | PMID
Cytochrome oxidase bd (ubiquinol-8: 2 protons) | 2 H+ [cytosol] + 0.5 O2 [cytosol] + Ubiquinol-8 [cytosol] → H2O [cytosol] + Ubiquinone-8 [cytosol] + 2 H+ [extracellular space] | several | - | WP_055113932.1 and WP_055113934.1 and WP_055120121.1 and WP_082448956.1 | -
Formate dehydrogenase (quinone-8: 2 protons) | Formate [cytosol] + 3 H+ [cytosol] + Ubiquinone-8 [cytosol] → CO2 [cytosol] + Ubiquinol-8 [cytosol] + 2 H+ [extracellular space] | several | 1.2.2.1 | WP_055118040.1 | -
Glycerol-3-phosphate dehydrogenase (ubiquinone-8) | Glycerol 3-phosphate + Ubiquinone-8 → Dihydroxyacetone phosphate + Ubiquinol-8 | cytosol | - | WP_055118462.1 | -
Glycerol-3-phosphate dehydrogenase (demethylmenaquinone-8) | 2-Demethylmenaquinone 8 + Glycerol 3-phosphate → 2-Demethylmenaquinol 8 + Dihydroxyacetone phosphate | cytosol | 1.1.99.5 | WP_055118462.1 | -
Glucose dehydrogenase (ubiquinone-8 as acceptor) (periplasm) | Ubiquinone-8 [cytosol] + D-Glucose [periplasm] + H2O [periplasm] → Ubiquinol-8 [cytosol] + D-Gluconate [periplasm] + H+ [periplasm] | several | - | WP_055112719.1 | -
L-Lactate dehydrogenase (ubiquinone) | L-Lactate + Ubiquinone-8 → Pyruvate + Ubiquinol-8 | cytosol | 1.1.2.3 | WP_055112985.1 or (WP_055110793.1 and WP_055110794.1 and WP_082448835.1) | -
Pyruvate oxidase | H2O + Pyruvate + Ubiquinone-8 → Acetate + CO2 + Ubiquinol-8 | cytosol | - | WP_055112539.1 | -
NADH dehydrogenase (ubiquinone-8 ) | H+ + Nicotinamide adenine dinucleotide - reduced + Ubiquinone-8 → Nicotinamide adenine dinucleotide + Ubiquinol-8 | cytosol | - | WP_055114286.1 or WP_055114510.1 | -
NADH dehydrogenase (demethylmenaquinone-8 & 0 protons) | 2-Demethylmenaquinone 8 + H+ + Nicotinamide adenine dinucleotide - reduced → 2-Demethylmenaquinol 8 + Nicotinamide adenine dinucleotide | cytosol | - | WP_055114286.1 or WP_055114510.1 | -
NADPH Quinone Reductase (Ubiquinone-8) | H+ + Nicotinamide adenine dinucleotide phosphate - reduced + Ubiquinone-8 → Nicotinamide adenine dinucleotide phosphate + Ubiquinol-8 | cytosol | - | WP_055119134.1 or WP_055120088.1 | -
NAD transhydrogenase | Nicotinamide adenine dinucleotide + Nicotinamide adenine dinucleotide phosphate - reduced → Nicotinamide adenine dinucleotide - reduced + Nicotinamide adenine dinucleotide phosphate | cytosol | 1.6.1.3 | WP_055113252.1 or (WP_055119388.1 and WP_055119390.1) | -
Nitrate reductase (Ubiquinol-8) | 2 H+ [cytosol] + Nitrate [cytosol] + Ubiquinol-8 [cytosol] → H2O [cytosol] + Nitrite [cytosol] + Ubiquinone-8 [cytosol] + 2 H+ [extracellular space] | several | - | WP_055116539.1 and WP_055116541.1 and WP_055116543.1 and WP_055116545.1 | -
Nitrite Reductase (NADH) | 5 H+ + 3 Nicotinamide adenine dinucleotide - reduced + Nitrite → 2 H2O + 3 Nicotinamide adenine dinucleotide + Ammonium | cytosol | 1.7.1.4 | WP_055115470.1 and WP_055119722.1 and nirD [WP_055119723_1] | -
QRr | H+ + Nicotinamide adenine dinucleotide phosphate - reduced + Ubiquinone → Nicotinamide adenine dinucleotide phosphate + Ubiquinol | cytosol | - | WP_055120852.1 | -
NAD(P) transhydrogenase | Nicotinamide adenine dinucleotide - reduced [cytosol] + Nicotinamide adenine dinucleotide phosphate [cytosol] + 2 H+ [extracellular space] → 2 H+ [cytosol] + Nicotinamide adenine dinucleotide [cytosol] + Nicotinamide adenine dinucleotide phosphate - reduced [cytosol] | several | 1.6.1.1 | WP_055119388.1 and WP_055119390.1 | -
NAD(P) transhydrogenase (periplasm) | Nicotinamide adenine dinucleotide - reduced [cytosol] + Nicotinamide adenine dinucleotide phosphate [cytosol] + 2 H+ [periplasm] → 2 H+ [cytosol] + Nicotinamide adenine dinucleotide [cytosol] + Nicotinamide adenine dinucleotide phosphate - reduced [cytosol] | several | 1.6.1.1 | WP_055119388.1 and WP_055119390.1 | -
Thioredoxin reductase (NADPH) | H+ + Nicotinamide adenine dinucleotide phosphate - reduced + Oxidized thioredoxin → Nicotinamide adenine dinucleotide phosphate + Reduced thioredoxin | cytosol | 1.8.1.9 | WP_019345627.1 or WP_055109867.1 or WP_055112176.1 or WP_055113502.1 or trxA [WP_055113744_1] or WP_055117393.1 or WP_055119194.1 or WP_055120348.1 | -
Crotonobetainyl-CoA: carnitine CoA transferase | L-Carnitine + Crotonobetainyl-CoA ⇌ L-Carnitinyl-CoA + Crotonobetaine | cytosol | 2.8.3.21 | WP_055116049.1 | -
Carnityl-CoA dehydratse | L-Carnitinyl-CoA ⇌ Crotonobetainyl-CoA + H2O | cytosol | 4.2.1.149 | WP_055116618.1 | -
CYO1a | 2 H+ [cytosol] + 2 Ferricytochrome c [cytosol] + Ubiquinol [cytosol] → 2 H+ [extracellular space] + 2 Ferrocytochrome c C42H53FeN8O6S2 [cytosol] + Ubiquinone [cytosol] | several | - | qcrB [WP_044523629_1] and WP_055115072.1 and WP_055115074.1 | -
CYO1b | 0.5 O2 + 2 Ferrocytochrome c C42H53FeN8O6S2 → H2O + 2 Ferricytochrome c | cytosol | - | ctaE [WP_003885537_1] and WP_047040680.1 and ACZYZ2_RS14875 [WP_055113706_1] and WP_055115082.1 | -
Glycerol-3-phosphate dehydrogenase (menaquinone-8) | Glycerol 3-phosphate + Menaquinone 8 → Dihydroxyacetone phosphate + Menaquinol 8 | cytosol | - | WP_055118462.1 | -
Nitrate reductase (Menaquinol-8) | 2 H+ [cytosol] + Menaquinol 8 [cytosol] + Nitrate [cytosol] → H2O [cytosol] + Menaquinone 8 [cytosol] + Nitrite [cytosol] + 2 H+ [extracellular space] | several | - | WP_055116539.1 and WP_055116541.1 and WP_055116543.1 and WP_055116545.1 | -
L-Lactate dehydrogenase (menaquinone) | L-Lactate + Menaquinone 8 → Menaquinol 8 + Pyruvate | cytosol | 1.1.2.3 | WP_055112985.1 or (WP_055110793.1 and WP_055110794.1 and WP_082448835.1) | -
NADH dehydrogenase (menaquinone-8 & 0 protons) | H+ + Menaquinone 8 + Nicotinamide adenine dinucleotide - reduced → Menaquinol 8 + Nicotinamide adenine dinucleotide | cytosol | - | WP_055112729.1 or WP_055114286.1 or WP_055114510.1 | -
NADPH Quinone Reductase (Menaquinone-8) | H+ + Menaquinone 8 + Nicotinamide adenine dinucleotide phosphate - reduced → Menaquinol 8 + Nicotinamide adenine dinucleotide phosphate | cytosol | - | WP_055112729.1 | -

Genes: WP_055116049.1, WP_055116618.1, qcrB, WP_055115072.1, WP_055115074.1, ctaE, WP_047040680.1, ACZYZ2_RS14875, WP_055115082.1, WP_055113932.1, WP_055113934.1, WP_055120121.1, WP_082448956.1, WP_055118040.1, WP_055118462.1, WP_055112719.1, WP_055112985.1, WP_055110793.1, WP_055110794.1, WP_082448835.1, WP_055112729.1, WP_055114286.1, WP_055114510.1, WP_055119134.1, WP_055120088.1, WP_055113252.1, WP_055119388.1, WP_055119390.1, WP_055116539.1, WP_055116541.1, WP_055116543.1, WP_055116545.1, WP_055115470.1, WP_055119722.1, nirD, WP_055112539.1, WP_055120852.1, WP_019345627.1, WP_055109867.1, WP_055112176.1, WP_055113502.1, trxA, WP_055117393.1, WP_055119194.1, WP_055120348.1